Butanoate metabolism in Roseburia inulinivorans ERR1022293
Subsystem of AGORA2 Roseburia inulinivorans ERR1022293, a genome-scale metabolic model of Roseburia inulinivorans ERR1022293, version 2.01. It holds 6 reactions and 2 genes.

1. acyl-CoA dehydrogenase (butanoyl-CoA)
   crotonoyl-CoA(4-) + proton + Nicotinamide adenine dinucleotide - reduced => Butanoyl-CoA + Nicotinamide adenine dinucleotide  (cytosol)
   Genes: ERR1022293.contigs.RAST.CDS.1590

2. Butyryl-CoA:acetate CoA-transferase, EC 2.8.3.8
   Acetate + Butanoyl-CoA => Acetyl-CoA + Butyrate  (cytosol)

3. Conversion of crotonoyl-CoA to butyryl-CoA by Bcd-Etf complex
   crotonoyl-CoA(4-) + Oxidized ferredoxin + 2 proton + 2 Nicotinamide adenine dinucleotide - reduced <=> Butanoyl-CoA + Reduced ferredoxin + 2 Nicotinamide adenine dinucleotide  (cytosol)

4. Ferredoxin:NAD oxidoreductase, generating a proton motive force, EC 1.18.1.3
   Reduced ferredoxin [cytosol] + Nicotinamide adenine dinucleotide [cytosol] <=> Oxidized ferredoxin [cytosol] + proton [extracellular space] + Nicotinamide adenine dinucleotide - reduced [cytosol]

5. acetoacetyl-CoA reductase reversible
   Acetoacetyl-CoA + proton + Nicotinamide adenine dinucleotide phosphate - reduced => (S)-3-hydroxybutanoyl-CoA(4-) + Nicotinamide adenine dinucleotide phosphate  (cytosol)
   Genes: ERR1022293.contigs.RAST.CDS.1589

6. (S)-3-Hydroxybutanoyl-coa[c] 3-epimerase, EC 5.1.2.3
   (S)-3-hydroxybutanoyl-CoA(4-) <=> (R)-3-hydroxybutanoyl-CoA(4-)  (cytosol)

Genes: ERR1022293.contigs.RAST.CDS.1590, ERR1022293.contigs.RAST.CDS.1589